Ubiquinone and other terpenoid-quinone biosynthesis - Debaryomyces hansenii
KEGG pathway dha00130
Organism: Debaryomyces hansenii (Eukaryotes > Fungi > Ascomycetes > Pichiomycetes)
Derived from the reference map by orthology, which does not show that the pathway is active here.
Class: Metabolism > Metabolism of cofactors and vitamins

Ubiquinone (UQ), also called coenzyme Q, and plastoquinone (PQ) are electron carriers in oxidative phosphorylation and photosynthesis, respectively. The quinoid nucleus of ubiquinone is derived from the shikimate pathway; 4-hydroxybenzoate is directly formed from chorismate in bacteria, while it can be formed from either chorismate or tyrosine in yeast. The following biosynthesis of terpenoid moiety involves reactions of prenylation, decarboxylation, and three hydroxylations alternating with three methylations. The order of these reactions are somewhat different between bacteria and yeast. Phylloquinone (vitamin K1), menaquinone (vitamin K2), and tocopherol (vitamin E) are fat-soluble vitamins. Phylloquinone is a compound present in all photosynthetic plants serving as a cofactor for photosystem I-mediated electron transport. Menaquinone is an obligatory component of the electron-transfer pathway in bacteria.

Ubiquinone biosynthesis, eukaryotes, 4-hydroxybenzoate + polyprenyl-PP => ubiquinone (module M00128, complete in this genome):
(1) 4-Hydroxybenzoate + all-trans-Polyprenyl diphosphate => 4-Hydroxy-3-polyprenylbenzoate. all-trans-Polyprenyl diphosphate + 4-Hydroxybenzoate <=> 4-Hydroxy-3-polyprenylbenzoate + Diphosphate (R05000, EC 2.5.1.39). Catalysed by 4-hydroxybenzoate polyprenyltransferase: DEHA2A13794g.
(2) 4-Hydroxy-3-polyprenylbenzoate => 3,4-Dihydroxy-5-polyprenylbenzoate. 4-Hydroxy-3-polyprenylbenzoate + 2 Reduced [2Fe-2S] ferredoxin + Oxygen + 2 H+ <=> 3,4-Dihydroxy-5-polyprenylbenzoate + 2 Oxidized [2Fe-2S] ferredoxin + H2O (R08770, EC 1.14.15.45). Catalysed by 4-hydroxy-3-polyprenylbenzoate 5-hydroxylase / 2-methoxy-6-polyprenylphenol 4-hydroxylase: DEHA2E14740g.
(3) 3,4-Dihydroxy-5-polyprenylbenzoate => 3-Methoxy-4-hydroxy-5-polyprenylbenzoate. 3,4-Dihydroxy-5-polyprenylbenzoate + S-Adenosyl-L-methionine <=> 3-Methoxy-4-hydroxy-5-polyprenylbenzoate + S-Adenosyl-L-homocysteine (R08771, EC 2.1.1.114). Catalysed by polyprenyldihydroxybenzoate methyltransferase / 3-demethylubiquinol 3-O-methyltransferase: DEHA2F12100g.
(4) 3-Methoxy-4-hydroxy-5-polyprenylbenzoate => 2-Polyprenyl-6-methoxyphenol. 3-Methoxy-4-hydroxy-5-polyprenylbenzoate <=> 2-Polyprenyl-6-methoxyphenol + CO2 (R08772, EC 4.1.1.130). Catalysed by 4-hydroxy-3-methoxy-5-polyprenylbenzoate decarboxylase: DEHA2G15796g.
(5) 2-Polyprenyl-6-methoxyphenol => 2-Methoxy-6-all-trans-polyprenyl-1,4-benzoquinol. 2-Polyprenyl-6-methoxyphenol + 2 Reduced [2Fe-2S] ferredoxin + Oxygen + 2 H+ <=> 2-Methoxy-6-all-trans-polyprenyl-1,4-benzoquinol + 2 Oxidized [2Fe-2S] ferredoxin + H2O (R13426, EC 1.14.15.46). Catalysed by 4-hydroxy-3-polyprenylbenzoate 5-hydroxylase / 2-methoxy-6-polyprenylphenol 4-hydroxylase: DEHA2E14740g.
(6) 2-Methoxy-6-all-trans-polyprenyl-1,4-benzoquinol => 5-Methoxy-2-methyl-3-(all-trans-polyprenyl)benzene-1,4-diol. S-Adenosyl-L-methionine + 2-Methoxy-6-all-trans-polyprenyl-1,4-benzoquinol <=> S-Adenosyl-L-homocysteine + 5-Methoxy-2-methyl-3-(all-trans-polyprenyl)benzene-1,4-diol (R09737, EC 2.1.1.201). Catalysed by 2-methoxy-6-polyprenyl-1,4-benzoquinol methylase: DEHA2D11022g.
(7) 5-Methoxy-2-methyl-3-(all-trans-polyprenyl)benzene-1,4-diol <=> 2-Polyprenyl-3-methyl-6-methoxy-1,4-benzoquinone. Reaction R13456. No gene is listed for this step.
(8) 2-Polyprenyl-3-methyl-6-methoxy-1,4-benzoquinone => 2-Polyprenyl-3-methyl-5-hydroxy-6-methoxy-1,4-benzoquinone. 2-Polyprenyl-3-methyl-6-methoxy-1,4-benzoquinone + NADH + Oxygen <=> 2-Polyprenyl-3-methyl-5-hydroxy-6-methoxy-1,4-benzoquinone + NAD+ + H2O (R13408, EC 1.14.13.253). Catalysed by 3-demethoxyubiquinone 3-hydroxylase (NADH): DEHA2E15114g.
(9) 2-Polyprenyl-3-methyl-5-hydroxy-6-methoxy-1,4-benzoquinone <=> Ubiquinone. 2-Polyprenyl-3-methyl-5-hydroxy-6-methoxy-1,4-benzoquinone + S-Adenosyl-L-methionine <=> Ubiquinone + S-Adenosyl-L-homocysteine (R08781, EC 2.1.1.64). Catalysed by polyprenyldihydroxybenzoate methyltransferase / 3-demethylubiquinol 3-O-methyltransferase: DEHA2F12100g.

Further reactions:
4-Hydroxy-3-polyprenylbenzoate => 2-Polyprenylphenol. 2-Polyprenylphenol + CO2 <=> 4-Hydroxy-3-polyprenylbenzoate (R04985, EC 4.1.1.98). Catalysed by flavin prenyltransferase: DEHA2G00704g.
5-Methoxy-2-methyl-3-(all-trans-polyprenyl)benzene-1,4-diol => 3-Demethylubiquinol. 5-Methoxy-2-methyl-3-(all-trans-polyprenyl)benzene-1,4-diol + Reduced acceptor + Oxygen <=> 3-Demethylubiquinol + Acceptor + H2O (R12067, EC 1.14.99.60). Catalysed by 3-demethoxyubiquinol 3-hydroxylase: DEHA2E15114g.
Phylloquinone => Phylloquinol. Phylloquinone + NADH + H+ <=> Phylloquinol + NAD+ (R03816, EC 1.6.5.2). Catalysed by NAD(P)H dehydrogenase (quinone): DEHA2D02464g, DEHA2F16984g, DEHA2F17006g.
Links 2-Polyprenyl-3-methyl-6-methoxy-1,4-benzoquinone and 2-Polyprenyl-3-methyl-5-hydroxy-6-methoxy-1,4-benzoquinone. 2-Polyprenyl-3-methyl-6-methoxy-1,4-benzoquinone + Reduced acceptor + Oxygen <=> 2-Polyprenyl-3-methyl-5-hydroxy-6-methoxy-1,4-benzoquinone + Acceptor + H2O (R08775, EC 1.14.13.-). Catalysed by 3-demethoxyubiquinol 3-hydroxylase: DEHA2E15114g.
Menaquinone => Menaquinol. Menaquinone + H+ + NADH <=> Menaquinol + NAD+ (R02964, EC 1.6.5.2). Catalysed by NAD(P)H dehydrogenase (quinone): DEHA2D02464g, DEHA2F16984g, DEHA2F17006g.
L-Tyrosine => 3-(4-Hydroxyphenyl)pyruvate. L-Tyrosine + 2-Oxoglutarate <=> 3-(4-Hydroxyphenyl)pyruvate + L-Glutamate (R00734, EC 2.6.1.5, 2.6.1.57). Catalysed by aromatic amino acid aminotransferase I / 2-aminoadipate transaminase: DEHA2A06886g.
3-(4-Hydroxyphenyl)pyruvate => Homogentisate. 3-(4-Hydroxyphenyl)pyruvate + Oxygen <=> Homogentisate + CO2 (R02521, EC 1.13.11.27). Catalysed by 4-hydroxyphenylpyruvate dioxygenase: DEHA2F01892g.
2-Hexaprenyl-3-methyl-5-hydroxy-6-methoxy-1,4-benzoquinone => Ubiquinone. 2-Hexaprenyl-3-methyl-5-hydroxy-6-methoxy-1,4-benzoquinone + S-Adenosyl-L-methionine <=> Ubiquinone-6 + S-Adenosyl-L-homocysteine (R02175, EC 2.1.1.64). Catalysed by polyprenyldihydroxybenzoate methyltransferase / 3-demethylubiquinol 3-O-methyltransferase: DEHA2F12100g.
S-Adenosyl-L-methionine + 3-Demethylubiquinone-9 <=> S-Adenosyl-L-homocysteine + Ubiquinone-9 (R07235, EC 2.1.1.64). Catalysed by polyprenyldihydroxybenzoate methyltransferase / 3-demethylubiquinol 3-O-methyltransferase: DEHA2F12100g.
2-Polyprenyl-6-methoxyphenol + Oxygen <=> 2-Polyprenyl-6-methoxy-1,4-benzoquinone + H2O (R08773, EC 1.14.13.-). Catalysed by 4-hydroxy-3-polyprenylbenzoate 5-hydroxylase / 2-methoxy-6-polyprenylphenol 4-hydroxylase: DEHA2E14740g.
2-Polyprenyl-6-methoxy-1,4-benzoquinone + S-Adenosyl-L-methionine <=> 2-Polyprenyl-3-methyl-6-methoxy-1,4-benzoquinone + S-Adenosyl-L-homocysteine (R08774). Catalysed by 2-methoxy-6-polyprenyl-1,4-benzoquinol methylase: DEHA2D11022g.

Compounds on the reference map, across all species:
L-Tyrosine; 4-Hydroxybenzoate; p-Coumaroyl-CoA; Chorismate; Geranyl diphosphate; Geranylgeranyl diphosphate; Ubiquinol; trans-Cinnamate; Homogentisate; 4-Coumarate; Menaquinone; Isochorismate; 3-(4-Hydroxyphenyl)pyruvate; Phylloquinone; alpha-Tocopherol; gamma-Tocopherol; 2-Succinylbenzoate; 4-Hydroxybenzoyl-CoA; 2-Succinylbenzoyl-CoA; Phylloquinol; 1,4-Dihydroxy-2-naphthoate; (R)-3-(4-Hydroxyphenyl)lactate; 4-(beta-D-Glucosyloxy)benzoate; all-trans-Nonaprenyl diphosphate; Phytyl diphosphate; 2-Polyprenylphenol; (1R,6R)-6-Hydroxy-2-succinylcyclohexa-2,4-diene-1-carboxylate; Menaquinol; all-trans-Polyprenyl diphosphate; 4-Hydroxy-3-polyprenylbenzoate; Vitamin K1 epoxide; Spirodilactone; Geranylhydroquinone; 2-Phytyl-1,4-naphthoquinone; delta-Tocopherol; beta-Tocopherol; alpha-Tocotrienol; beta-Tocotrienol; gamma-Tocotrienol; delta-Tocotrienol; 1,4-Dihydroxy-2-naphthoyl-CoA; 2-Methyl-6-phytylquinol; 2,3-Dimethyl-5-phytylquinol; 2-Succinyl-5-enolpyruvyl-6-hydroxy-3-cyclohexene-1-carboxylate; Plastoquinol-9; Futalosine; Dehypoxanthine futalosine; Cyclic dehypoxanthine futalosine; 1,4-Dihydroxy-6-naphthoate; Shikonin; 2-Polyprenyl-6-hydroxyphenol; 2-Polyprenyl-6-methoxyphenol; 3,4-Dihydroxy-5-polyprenylbenzoate; 3-Methoxy-4-hydroxy-5-polyprenylbenzoate; 2-Methyl-6-solanyl-1,4-benzoquinol; Geranyl-hydroxybenzoate; 3''-Hydroxy-geranylhydroquinone; Deoxyshikonin; Dihydroechinofuran; Dihydroshikonofuran; Demethylmenaquinol; 2-Methoxy-6-all-trans-polyprenyl-1,4-benzoquinol; 5-Methoxy-2-methyl-3-(all-trans-polyprenyl)benzene-1,4-diol; 2,3-Epoxymenaquinone; 6-Geranylgeranyl-2-methylbenzene-1,4-diol; 6-Geranylgeranyl-2,3-dimethylbenzene-1,4-diol; 3-[(1-Carboxyvinyl)oxy]benzoate; 6-Amino-6-deoxyfutalosine; Demethylphylloquinol; 3-Demethylubiquinol; 2-Carboxy-1,4-naphthoquinone

Modules complete in this genome:
Ubiquinone biosynthesis, eukaryotes, 4-hydroxybenzoate + polyprenyl-PP => ubiquinone (M00128)

Related pathways:
Oxidative phosphorylation; Phenylalanine, tyrosine and tryptophan biosynthesis; Terpenoid backbone biosynthesis
